Acetyl-CoA biosynthesis in Sphingomonas sanxanigenens DSM 19645 = NX02

Class: Metabolic intermediate biosynthesis. Proteins placed by automatic annotation (unreviewed entries).

Sub-pathway: acetyl-CoA from acetate
Step 1 of 2: acetate kinase (EC 2.7.2.1). Genes: ackA (NX02_02290, W0A2P8), ackA (NX02_09565, W0A6S0), ackA (NX02_02720, W0A750), ackA (NX02_09255, W0AAS3), ackA (NX02_20860, W0AHN2), ackA (NX02_p1070, A0A0F7JVR9)
  acetate + ATP = acetyl phosphate + ADP [RHEA:11352]
